Siroheme biosynthesis in Halobacillus salinus

Class: Porphyrin-containing compound metabolism. Proteins placed by automatic annotation (unreviewed entries).

Sub-pathway: sirohydrochlorin from precorrin-2
Step 1 of 1: precorrin-2 dehydrogenase (EC 1.3.1.76). Genes: E4663_01330 (A0A4Z0H1B7)
  precorrin-2 + NAD(+) = sirohydrochlorin + NADH + 2 H(+) [RHEA:15613]
